# Lysosome - Neurospora crassa
KEGG pathway ncr04142
Organism: Neurospora crassa (Eukaryotes > Fungi > Ascomycetes > Sordariomycetes)
Genes are placed on KEGG's reference pathway by orthology. The organism may not use every step.
Class: Cellular Processes > Transport and catabolism

Genes:
NCU02510: clathrin heavy chain [K04646]
NCU03440: AP-2 complex subunit alpha [K11824]
NCU05232: AP-2 complex subunit beta [K11825]
NCU09673: AP-2 complex subunit mu-1 [K11826]
NCU07989: AP-2 complex subunit sigma [K11827]
NCU04652: AP-3 complex subunit delta [K12396]
NCU06569: AP-3 adaptor complex subunit beta [K12397]
NCU03998: adaptor protein complex 3 Mu3A [K12398]
NCU09461: AP-3 complex subunit sigma [K12399]
NCU08761: vacuolar sorting receptor [K10089]
NCU04121: AP-1 complex subunit gamma-1 [K12391]
NCU09721: AP-1 complex subunit beta-1 [K12392]
NCU09688: AP-1 complex subunit mu [K12393]
NCU10618: AP-1 complex subunit theta-1 [K12394]
NCU06105: ADP-ribosylation factor-binding protein GGA1 [K12404]
NCU08408: btn-1 [K12389]
NCU01822: retrograde transporter [K18467]
NCU06284: vacuolar protein sorting-associated protein 35 [K18468]
NCU02743: vacuolar protein sorting protein 26 [K18466]
NCU03711: GTP-binding protein ypt7 [K07897; EC 3.6.5.2]
vma-1 (NCU01207): vacuolar membrane ATPase-1 [K02145; EC 7.1.2.2]
vma-2 (NCU08515): vacuolar membrane ATPase-2 [K02147]
vma-5 (NCU09897): vacuolar membrane ATPase-5 [K02148]
vma-8 (NCU08035): vacuolar ATPase subunit D [K02149]
vma-4 (NCU07446): vacuolar membrane ATPase-4 [K02150]
vma-7 (NCU04387): vacuolar membrane ATPase-7 [K02151]
vma-10 (NCU05118): vacuolar membrane ATPase-10 [K02152]
vma-13 (NCU02746): vacuolar membrane ATPase-13 [K02144]
vph-1 (NCU03463): vacuolar pH-sensitive ATPase-1 [K02154]
vma-16 (NCU09747): vacuolar membrane ATPase-16 [K03661]
vma-11 (NCU00667): vacuolar membrane ATPase-11 [K02155]
vma-3 (NCU01332): vacuolar membrane ATPase-3 [K02155]
vma-6 (NCU03395): vacuolar membrane ATPase-6 [K02146]
vma-9 (NCU07681): vacuolar membrane ATPase-9 [K02153]
NCU01658: WD repeat protein [K24155]
NCU06370: vesicle-associated membrane protein 712 [K08515]
NCU08618: ADP-ribosylation factor family protein [K07955]
NCU05422: vacuolar protein sorting protein [K20179]
NCU06268: vacuolar protein sorting-associated protein [K20180]
NCU06183: vacuolar protein sorting protein DigA [K20181]
NCU09121: vacuolar sorting protein [K20182]
NCU01539: vacuolar morphogenesis protein AvaB [K20183]
NCU05902: vacuolar assembly protein [K20184]
NCU05608: phosphatidylinositol 3-kinase tor2 [K07203; EC 2.7.11.1]
NCU00621: TORC1 growth control complex subunit Kog1 [K07204]
NCU04281: WD-repeat protein pop3 [K08266]
NCU02531: hypothetical protein [K11137]
NCU00345: hypothetical protein [K20403]
NCU01099: GTP-binding protein GTR1 [K16185]
NCU00376: GTR/RAG family GTPase Gtr2 [K16186]
NCU08689: polyphosphoinositide phosphatase Fig4 [K22913; EC 3.1.3.-]
NCU02083: 1-phosphatidylinositol-3-phosphate 5-kinase [K00921; EC 2.7.1.150]
NCU04090: niemann-Pick C1 protein [K12385]
NCU05837: vacuolar protein sorting-associated protein 13a [K19525]
NCU00579: oxysterol binding protein 1 [K20456]
NCU04610: oxysterol binding protein [K20463]
NCU00356: nucleoside transporter [K15014]
NCU03783: transmembrane domain transporter [K14209]
NCU05775: amino acid transporter [K14209]
NCU01250: cystinosin [K12386]
NCU00477: carboxypeptidase Y [K13289; EC 3.4.16.5]
NCU08418: tripeptidyl-peptidase [K01279; EC 3.4.14.9]
NCU10852: exochitinase [K12373; EC 3.2.1.52]
gh2-1 (NCU00890): glycosylhydrolase family 2-1 [K01192; EC 3.2.1.25]
NCU02148: triacylglycerol lipase [K01052; EC 3.1.1.13]
NCU09718: n(4)-(beta-n-acetylglucosaminyl)-l-asparaginase [K01444; EC 3.5.1.26]
NCU06530: palmitoyl-protein thioesterase [K01074; EC 3.1.2.22]
